A KEGG organism pathway
Organism: Burkholderia glumae BGR1 (Prokaryotes > Bacteria > Betaproteobacteria > Burkholderia)
Projected from a reference pathway through KEGG orthologs, so not all of it need apply to this organism.

[Reaction sequence 1]
Step 1: 3-Phospho-D-glycerate => 3-Phosphonooxypyruvate. 3-Phospho-D-glycerate + NAD+ <=> 3-Phosphonooxypyruvate + NADH + H+ (R01513, EC 1.1.1.95). Catalysed by D-3-phosphoglycerate dehydrogenase / 2-oxoglutarate reductase: bglu_1g34150.
Step 2: 3-Phosphonooxypyruvate => O-Phospho-L-serine. O-Phospho-L-serine + 2-Oxoglutarate <=> 3-Phosphonooxypyruvate + L-Glutamate (R04173, EC 2.6.1.52). Catalysed by phosphoserine aminotransferase: bglu_1g08750.
Step 3: O-Phospho-L-serine => L-Serine. O-Phospho-L-serine + H2O <=> L-Serine + Orthophosphate (R00582, EC 3.1.3.3). Catalysed by phosphoserine phosphatase: bglu_1g15960.

[Reaction sequence 2 (genes listed for only part of it)]
Step 1: Formaldehyde => Glycerone. Reaction R01440. No gene is listed for this step.
Step 2: Glycerone => Glycerone phosphate. Reaction R01011. No gene is listed for this step.
Step 3: Glycerone phosphate <=> D-Fructose 1,6-bisphosphate. D-Fructose 1,6-bisphosphate <=> Glycerone phosphate + D-Glyceraldehyde 3-phosphate (R01068, EC 4.1.2.13). Catalysed by fructose-bisphosphate aldolase, class II: bglu_1g29760.
Step 4: D-Fructose 1,6-bisphosphate => D-Fructose 6-phosphate. D-Fructose 1,6-bisphosphate + H2O <=> D-Fructose 6-phosphate + Orthophosphate (R00762, EC 3.1.3.11). Catalysed by fructose-1,6-bisphosphatase I: bglu_1g08410.

[Further reactions]
Glycine => L-Serine. 5,10-Methylenetetrahydrofolate + Glycine + H2O <=> Tetrahydrofolate + L-Serine (R00945, EC 2.1.2.1). Catalysed by glycine hydroxymethyltransferase: bglu_1g06780, bglu_2g03230.
2-Phospho-D-glycerate <=> Phosphoenolpyruvate. 2-Phospho-D-glycerate <=> Phosphoenolpyruvate + H2O (R00658, EC 4.2.1.11). Catalysed by enolase 1/2/3: bglu_1g24510.
Phosphoenolpyruvate => Oxaloacetate. Orthophosphate + Oxaloacetate <=> H2O + Phosphoenolpyruvate + CO2 (R00345, EC 4.1.1.31). Catalysed by phosphoenolpyruvate carboxylase: bglu_1g27940.
Oxaloacetate => (S)-Malate. (S)-Malate + NAD+ <=> Oxaloacetate + NADH + H+ (R00342, EC 1.1.1.37). Catalysed by malate dehydrogenase: bglu_2g08210.
Acetate <=> Acetyl phosphate. ATP + Acetate <=> ADP + Acetyl phosphate (R00315, EC 2.7.2.1). Catalysed by acetate kinase: bglu_2g20350.
Acetyl phosphate <=> Acetyl-CoA. Acetyl-CoA + Orthophosphate <=> CoA + Acetyl phosphate (R00230, EC 2.3.1.8). Catalysed by phosphate acetyltransferase: bglu_2g20330.
Acetate <=> Acetyl-CoA. ATP + Acetate + CoA <=> AMP + Diphosphate + Acetyl-CoA (R00235, EC 6.2.1.1). Catalysed by acetyl-CoA synthetase: bglu_1g11900, bglu_1g25360, bglu_2g06270.
(2R)-3-Sulfolactate => 3-Sulfopyruvate. (2R)-3-Sulfolactate + NAD+ <=> 3-Sulfopyruvate + NADH + H+ (R07136, EC 1.1.1.37). Catalysed by malate dehydrogenase: bglu_2g08210.
L-Serine => 5,10-Methylenetetrahydromethanopterin. L-Serine + 5,6,7,8-Tetrahydromethanopterin <=> 5,10-Methylenetetrahydromethanopterin + Glycine + H2O (R09099, EC 2.1.2.1). Catalysed by glycine hydroxymethyltransferase: bglu_1g06780, bglu_2g03230.
2-Phospho-D-glycerate <=> 3-Phospho-D-glycerate (R01518, EC 5.4.2.11). Catalysed by 2,3-bisphosphoglycerate-dependent phosphoglycerate mutase: bglu_1g31790; 2,3-bisphosphoglycerate-dependent phosphoglycerate mutase: bglu_1g05750.
Formate => CO2. Formate + NAD+ <=> H+ + CO2 + NADH (R00519, EC 1.17.1.9). Catalysed by formate dehydrogenase major subunit: bglu_1g08580, bglu_2g08630, bglu_2g08640; formate dehydrogenase iron-sulfur subunit: bglu_1g08590, bglu_2g08650; formate dehydrogenase subunit delta: bglu_1g08570; formate dehydrogenase subunit gamma: bglu_1g08600, bglu_2g08660.
Pyruvate => Phosphoenolpyruvate. ATP + Pyruvate + H2O <=> AMP + Phosphoenolpyruvate + Orthophosphate (R00199, EC 2.7.9.2). Catalysed by pyruvate, water dikinase: bglu_1g12900.
Formaldehyde => Formate. Formaldehyde + NAD+ + H2O <=> Formate + NADH + H+ (R00604, EC 1.2.1.46). Catalysed by glutathione-independent formaldehyde dehydrogenase: bglu_1g15080, bglu_2g05800.
S-(Hydroxymethyl)glutathione => S-Formylglutathione. S-(Hydroxymethyl)glutathione + NAD+ <=> S-Formylglutathione + NADH + H+ (R06983, EC 1.1.1.284). Catalysed by S-(hydroxymethyl)glutathione dehydrogenase / alcohol dehydrogenase: bglu_1g29580.
S-Formylglutathione => Formate. S-Formylglutathione + H2O <=> Formate + Glutathione (R00527, EC 3.1.2.12). Catalysed by S-formylglutathione hydrolase: bglu_1g29570.
Trimethylamine N-oxide => Trimethylamine. Trimethylamine + 2 Ferricytochrome c + H2O <=> Trimethylamine N-oxide + 2 Ferrocytochrome c + 2 H+ (R02560, EC 1.7.2.3). Catalysed by trimethylamine-N-oxide reductase (cytochrome c): bglu_1g12350, bglu_2g01850.

[Other genes on the map]
bglu_1g12340: DMSO-membrane protein [K03533]
bglu_2g01860: cytoplasmic chaperone TorD family protein [K03533]

The pathway described above: Methane metabolism - Burkholderia glumae BGR1
KEGG pathway bgl00680
Class: Metabolism > Energy metabolism

[Modules complete in this genome]
Serine biosynthesis, glycerate-3P => serine (M00020)
